RNA biosynthesis > RNA polymerase I-dependent transcription > transcription initiation factor (CCG/MEE12)
Vaccinium macrocarpon, MapMan bin assignment (PLAZA 5.0)

Identifier: 15.2.3
Parent bin: RNA biosynthesis > RNA polymerase I-dependent transcription

Genes assigned to this bin (2):
- vmacro01166
- vmacro01260
